Tryptophan biosynthesis

Organism: Camelina sativa
Source: Plant Reactome R-CST-1119494; GO: L-tryptophan biosynthetic process (GO:0000162)

Inferred computationally, by protein orthology, from the curated rice pathway; names of forms and residue numbers follow that pathway's proteins.

Part of: Amino acid biosynthesis

Steps in order:

1. Anthranilate synthase
L-Gln + chorismate → L-Glu + PYR + anthranilate
Compartment: chloroplast
Catalyst: anthranilate synthase, anthranilate synthase activity (EC 4.1.3.27)
Where:
  L-Gln = L-glutamine zwitterion
  chorismate = chorismic acid
  L-Glu = L-glutamate(1-)
  PYR = pyruvate
  anthranilate = anthranilic acid
  anthranilate synthase = complex of anthranilate synthase alpha subunit, Homologues of anthranilate synthase beta-subunit 1 (Os04g0463500)
  anthranilate synthase alpha subunit = any of Homologues of anthranilate synthase alpha-subunit (Os03g0264400), Csa07g015540
  Homologues of anthranilate synthase alpha-subunit (Os03g0264400) = any of LOC104734577, Csa05g034310, LOC104768768, Csa07g013610, LOC104699151, Csa08g058750, Csa09g067990, LOC104781476, LOC104749915
  Homologues of anthranilate synthase beta-subunit 1 (Os04g0463500) = any of Csa17g035380, LOC104776729, LOC109124662
Next: step 2

2. Anthranilate phosphoribosyltransferase
PRPP + anthranilate → N-(5'-phosphoribosyl)-anthranilate + PPi
Compartment: chloroplast
Catalyst: anthranilate phosphoribosyltransferase, anthranilate phosphoribosyltransferase activity (EC 2.4.2.18)
Where:
  PRPP = 5-O-phosphono-alpha-D-ribofuranosyl diphosphate
  N-(5'-phosphoribosyl)-anthranilate = N-(5-phospho-beta-D-ribosyl)anthranilic acid
  anthranilate phosphoribosyltransferase = any of Homologues of anthranilate phosphoribosyltransferase (Os02g0131200), Homologues of anthranilate phosphoribosyltransferase (Os03g0126000)
  Homologues of anthranilate phosphoribosyltransferase (Os02g0131200) = any of Csa07g037430, Csa16g032160, Csa09g071830
  Homologues of anthranilate phosphoribosyltransferase (Os03g0126000) = any of LOC104707101, Csa20g057350, LOC104706102, LOC104735853, Csa13g037860, LOC104770125
Next: step 3

3. Phosphoribosylanthranilate isomerase
N-(5'-phosphoribosyl)-anthranilate → 1-(o-carboxyphenylamino)-1'-deoxyribulose-5'-phosphate
Compartment: chloroplast
Catalyst: Homologues of phosphoribosylanthranilate isomerase (Os02g0266000), phosphoribosylanthranilate isomerase activity (EC 5.3.1.24)
Where:
  1-(o-carboxyphenylamino)-1'-deoxyribulose-5'-phosphate = 1-(2-carboxyphenylamino)-1-deoxy-D-ribulose 5-phosphate
  Homologues of phosphoribosylanthranilate isomerase (Os02g0266000) = any of LOC104768755, LOC104734564
Next: step 4

4. indole-3-glycerol-phosphate synthase
1-(o-carboxyphenylamino)-1'-deoxyribulose-5'-phosphate → CO2 + H2O + indole-3-glycerol-phosphate
Compartment: chloroplast
Catalyst: Homologues of indole-3-glycerol phosphate synthase (Os09g0255400), indole-3-glycerol-phosphate synthase activity (EC 4.1.1.48)
Where:
  indole-3-glycerol-phosphate = 1-C-(indol-3-yl)glycerol 3-phosphate
  Homologues of indole-3-glycerol phosphate synthase (Os09g0255400) = any of LOC104747123, LOC104766485, LOC104770872, Csa18g014300, Csa11g074350, LOC104790438
Next: step 5

5. Indole-3-glycerol-phosphate lyase
indole-3-glycerol-phosphate → D-glyceraldehyde-3-phosphate + indole
Compartment: chloroplast
Catalyst: tryptophan synthase, indole-3-glycerol-phosphate lyase activity (EC 4.1.2.8)
Where:
  D-glyceraldehyde-3-phosphate = glyceraldehyde 3-phosphate
  indole = 1H-indole
  tryptophan synthase = complex of Homologues of Tryptophan synthase alpha-subunit (Os03g0797500), tryptophan synthase beta subunit
  Homologues of Tryptophan synthase alpha-subunit (Os03g0797500) = any of LOC104784066, Csa08g051830, LOC104791734, LOC104737503, Csa09g064400
  tryptophan synthase beta subunit = any of Homologues of tryptophan synthase beta chain 1 (Os08g0135900), Homologues of tryptophan synthase beta chain 2 (Os06g0632200)
  Homologues of tryptophan synthase beta chain 1 (Os08g0135900) = any of LOC104731089, LOC104726004, LOC104761498, LOC104717526, LOC104722221, LOC104730680
  Homologues of tryptophan synthase beta chain 2 (Os06g0632200) = any of LOC104719520, LOC104732991, LOC104724212
Next: step 6

6. Tryptophan synthase
L-Ser + indole → H2O + L-Trp
Compartment: chloroplast
Catalyst: tryptophan synthase, tryptophan synthase activity (EC 4.2.1.20)
Where:
  L-Ser = L-serine zwitterion
  L-Trp = L-tryptophan zwitterion

Participating genes (44): Csa05g034310, Csa07g013610, Csa07g015540, Csa07g037430, Csa08g051830, Csa08g058750, Csa09g064400, Csa09g067990, Csa09g071830, Csa11g074350, Csa13g037860, Csa16g032160, Csa17g035380, Csa18g014300, Csa20g057350, LOC104699151, LOC104706102, LOC104707101, LOC104717526, LOC104719520, LOC104722221, LOC104724212, LOC104726004, LOC104730680, LOC104731089, LOC104732991, LOC104734564, LOC104734577, LOC104735853, LOC104737503, LOC104747123, LOC104749915, LOC104761498, LOC104766485, LOC104768755, LOC104768768, LOC104770125, LOC104770872, LOC104776729, LOC104781476, LOC104784066, LOC104790438, LOC104791734, LOC109124662